Pathway: Sulfur metabolism - Kutzneria albida
KEGG pathway kal00920
Organism: Kutzneria albida (Prokaryotes > Bacteria > Actinomycetota > Kutzneria)
Derived from the reference map by orthology, which does not show that the pathway is active here.
Class: Metabolism > Energy metabolism

Sulfur is an essential element for life and the metabolism of organic sulfur compounds plays an important role in the global sulfur cycle. Sulfur occurs in various oxidation states ranging from +6 in sulfate to -2 in sulfide (H2S). Sulfate reduction can occur in both an energy consuming assimilatory pathway and an energy producing dissimilatory pathway. The assimilatory pathway, which is found in a wide range of organisms, produces reduced sulfur compounds for the biosynthesis of S-containing amino acids and does not lead to direct excretion of sulfide. In the dissimilatory pathway, which is restricted to obligatory anaerobic bacterial and archaeal lineages, sulfate (or sulfur) is the terminal electron acceptor of the respiratory chain producing large quantities of inorganic sulfide. Both pathways start from the activation of sulfate by reaction with ATP to form adenylyl sulfate (APS). In the assimilatory pathway APS is converted to 3'-phosphoadenylyl sulfate (PAPS) and then reduced to sulfite, and sulfite is further reduced to sulfide by the assimilatory sulfite reductase. In the dissimilatory pathway APS is directly reduced to sulfite, and sulfite is further reduced to sulfide by the dissimilatory sulfite reductase. The capacity for oxidation of sulfur is quite widespread among bacteria and archaea, comprising phototrophs and chemolithoautotrophs. The SOX (sulfur-oxidation) system is a well-known sulfur oxidation pathway and is found in both photosynthetic and non-photosynthetic sulfur-oxidizing bacteria. Green sulfur bacteria and purple sulfur bacteria carry out anoxygenic photosynthesis with reduced sulfur compounds such as sulfide and elemental sulfur, as well as thiosulfate (in some species with the SOX system), as the electron donor for photoautotrophic growth. In some chemolithoautotrophic sulfur oxidizers (such as Thiobacillus denitrificans), it has been suggested that dissimilatory sulfur reduction enzymes operate in the reverse direction, forming a sulfur oxidation pathway from sulfite to APS and then to sulfate.

Assimilatory sulfate reduction, sulfate => H2S (module M00176, partly present)
Step 1: Sulfate <=> Adenylyl sulfate. ATP + Sulfate <=> Diphosphate + Adenylyl sulfate (R00529, EC 2.7.7.4). Catalysed by sulfate adenylyltransferase subunit 1: KALB_1682; sulfate adenylyltransferase subunit 2: KALB_1683.
Step 2: Adenylyl sulfate => 3'-Phosphoadenylyl sulfate. Reaction R00509. No gene is listed for this step.
Step 3: 3'-Phosphoadenylyl sulfate => Sulfite. Thioredoxin + 3'-Phosphoadenylyl sulfate <=> Thioredoxin disulfide + Sulfite + Adenosine 3',5'-bisphosphate (R02021, EC 1.8.4.8). Catalysed by phosphoadenosine phosphosulfate reductase: KALB_1684.
Step 4: Sulfite <=> Hydrogen sulfide. Hydrogen sulfide + 6 Oxidized ferredoxin + 3 H2O <=> Sulfite + 6 Reduced ferredoxin + 6 H+ (R00859, EC 1.8.7.1). Catalysed by sulfite reductase (ferredoxin): KALB_1686.

Further reactions
* O-Acetyl-L-serine + Hydrogen sulfide => L-Cysteine. O-Acetyl-L-serine + Hydrogen sulfide <=> L-Cysteine + Acetate (R00897, EC 2.5.1.47). Catalysed by cysteine synthase: KALB_8317.
* Thiosulfate => Tetrathionate. 2 Thiosulfate + Decylubiquinone <=> Tetrathionate + Decylubiquinol (R07177, EC 1.8.5.2). Catalysed by thiosulfate dehydrogenase (quinone) large subunit: KALB_3568.
* 3'-Phosphoadenylyl sulfate => Adenylyl sulfate. 3'-Phosphoadenylyl sulfate + H2O <=> Adenylyl sulfate + Orthophosphate (R00508, EC 3.1.3.7). Catalysed by bifunctional oligoribonuclease and PAP phosphatase NrnA: KALB_7202.
* Sulfite => Sulfate. Sulfite + Oxygen + H2O <=> Sulfate + Hydrogen peroxide (R00533, EC 1.8.3.1). Catalysed by sulfite oxidase: KALB_5955.
* O-Succinyl-L-homoserine + Hydrogen sulfide => Succinate + L-Homocysteine. O-Succinyl-L-homoserine + Hydrogen sulfide <=> L-Homocysteine + Succinate (R01288, EC 2.5.1.48). Catalysed by cystathionine gamma-synthase: KALB_844, KALB_5013.
* Hydrogen sulfide => Polysulfide. n Hydrogen sulfide + n Quinone <=> Polysulfide + n Hydroquinone (R10152, EC 1.8.5.4). Catalysed by sulfide:quinone oxidoreductase: KALB_3701.
* Thiosulfate => Sulfite. Thiosulfate + Cyanide ion <=> Sulfite + Thiocyanate (R01931, EC 2.8.1.1). Catalysed by thiosulfate/3-mercaptopyruvate sulfurtransferase: KALB_5723, KALB_6908, KALB_8516.
* L-Homoserine => O-Succinyl-L-homoserine. Succinyl-CoA + L-Homoserine <=> CoA + O-Succinyl-L-homoserine (R01777, EC 2.3.1.46). Catalysed by homoserine O-acetyltransferase/O-succinyltransferase: KALB_7785.
* Alkanesulfonate => Sulfite. Alkanesulfonate + Reduced FMN + Oxygen <=> Aldehyde + FMN + Sulfite + H2O (R07210, EC 1.14.14.5). Catalysed by FMN reductase: KALB_6042, KALB_1057, KALB_276, KALB_1422; alkanesulfonate monooxygenase: KALB_8589, KALB_2232.
* Dimethyl sulfone => Methanesulfonic acid. Dimethyl sulfone + 2 Reduced FMN + 2 Oxygen <=> Methanesulfonic acid + Formaldehyde + 2 FMN + 2 H2O (R10203, EC 1.14.14.35). Catalysed by dimethylsulfone monooxygenase: KALB_1059.
* Methanesulfonic acid => Sulfite. Methanesulfonic acid + Reduced FMN + Oxygen <=> FMN + Sulfite + H2O + Formaldehyde (R10206, EC 1.14.14.34, 1.14.14.5). Catalysed by FMN reductase: KALB_6042, KALB_1057, KALB_276, KALB_1422; alkanesulfonate monooxygenase: KALB_8589, KALB_2232.

Other genes on the map
* KALB_8590: hypothetical protein [K15553]
* KALB_1681: aliphatic sulfonates family ABC transporter periplasmic ligand-binding protein [K15553]
* KALB_6976: hypothetical protein [K15553]
* KALB_8592: hypothetical protein [K15554]
* KALB_1679: ABC transporter inner membrane protein [K15554]
* KALB_6975: hypothetical protein [K15554]
* KALB_8591: hypothetical protein [K15555; EC 7.6.2.14]
* KALB_1680: ABC transporter-like protein [K15555; EC 7.6.2.14]
* KALB_6974: hypothetical protein [K15555; EC 7.6.2.14]
